L-arginine biosynthesis in Candidatus Erwinia dacicola

Class: Amino-acid biosynthesis. Proteins placed by automatic annotation (unreviewed entries).

Sub-pathway: L-ornithine from N(2)-acetyl-L-ornithine (linear)
Step 1 of 1: acetylornithine deacetylase (EC 3.5.1.16). Genes: argE (ACZ87_01024, A0A1E7Z443)
  N(2)-acetyl-L-ornithine + H2O = L-ornithine + acetate [RHEA:15941]

Sub-pathway: N(2)-acetyl-L-ornithine from L-glutamate
Step 1 of 4: amino-acid N-acetyltransferase (EC 2.3.1.1). Genes: argA (ACZ87_00542, A0A1E7Z576)
  L-glutamate + acetyl-CoA = N-acetyl-L-glutamate + CoA + H(+) [RHEA:24292]
Step 2 of 4: acetylglutamate kinase (EC 2.7.2.8). Genes: argB (ACZ87_01023, A0A1E7Z427)
  N-acetyl-L-glutamate + ATP = N-acetyl-L-glutamyl 5-phosphate + ADP [RHEA:14629]
Step 3 of 4: N-acetyl-gamma-glutamyl-phosphate reductase (EC 1.2.1.38). Genes: argC (ACZ87_03129, A0A1E7Z387)
  N-acetyl-L-glutamate 5-semialdehyde + phosphate + NADP(+) = N-acetyl-L-glutamyl 5-phosphate + NADPH + H(+) [RHEA:21588]
Step 4 of 4: acetylornithine transaminase (EC 2.6.1.11); succinyldiaminopimelate transaminase (EC 2.6.1.17). Genes: argD (ACZ87_02574, A0A328TJH7)
  N(2)-acetyl-L-ornithine + 2-oxoglutarate = N-acetyl-L-glutamate 5-semialdehyde + L-glutamate [RHEA:18049]
  N-succinyl-(2S,6S)-2,6-diaminopimelate + 2-oxoglutarate = (S)-2-succinylamino-6-oxoheptanedioate + L-glutamate [RHEA:11960]

Sub-pathway: carbamoyl phosphate from bicarbonate
Step 1 of 1: carbamoyl-phosphate synthase (glutamine-hydrolyzing) (EC 6.3.5.5). Genes: carA (ACZ87_01443, A0A1E7Z1G1)
  hydrogencarbonate + L-glutamine + 2 ATP + H2O = carbamoyl phosphate + L-glutamate + 2 ADP + phosphate + 2 H(+) [RHEA:18633]
  L-glutamine + H2O = L-glutamate + NH4(+) [RHEA:15889]
Step 1 of 1: carbamoyl-phosphate synthase (glutamine-hydrolyzing) (EC 6.3.5.5); carbamoyl-phosphate synthase (ammonia) (EC 6.3.4.16). Genes: carB (ACZ87_01442, A0A1E7Z112)
  hydrogencarbonate + L-glutamine + 2 ATP + H2O = carbamoyl phosphate + L-glutamate + 2 ADP + phosphate + 2 H(+) [RHEA:18633]
  hydrogencarbonate + NH4(+) + 2 ATP = carbamoyl phosphate + 2 ADP + phosphate + 2 H(+) [RHEA:18029]

Sub-pathway: L-arginine from L-ornithine and carbamoyl phosphate
Step 2 of 3: argininosuccinate synthase (EC 6.3.4.5). Genes: argG (ACZ87_01022, A0A1E7Z3W6)
  L-citrulline + L-aspartate + ATP = 2-(N(omega)-L-arginino)succinate + AMP + diphosphate + H(+) [RHEA:10932]
Step 3 of 3: argininosuccinate lyase (EC 4.3.2.1). Genes: argH (ACZ87_01021, A0A1E7Z3X4)
  2-(N(omega)-L-arginino)succinate = fumarate + L-arginine [RHEA:24020]

Not placed at a step:
Other members. Genes: argR (ACZ87_03582, A0A328TGA4)
